Organism: Vibrio azureus NBRC 104587. Proteins placed by automatic annotation (unreviewed entries).

Sub-pathway: (4-hydroxyphenyl)pyruvate from prephenate (NAD(+) route)
Step 1 of 1: prephenate dehydrogenase (EC 1.3.1.12); chorismate mutase (EC 5.4.99.5). Genes: tyrA (VAZ01S_045_00420, U3C522)
  prephenate + NAD(+) = 3-(4-hydroxyphenyl)pyruvate + CO2 + NADH [RHEA:13869]
  chorismate = prephenate [RHEA:13897]

Pathway: L-tyrosine biosynthesis (amino-acid biosynthesis) in Vibrio azureus NBRC 104587.
